Riboflavin/FAD biosynthesis in Chimaeribacter arupi DSM 115072

Genome GCF_030582835.1 (Gammaproteobacteria); 7 of 12 orthologous groups present.

- ribA, GTP cyclohydrolase II (COG0807; EC 3.5.4.25): P0E69_RS11035 (WP_072930715.1, 198 aa)
- RibD1, Diaminohydroxyphosphoribosylaminopyrimidine deaminase (COG0117; EC 3.5.4.26): P0E69_RS15185 (WP_101829203.1, 382 aa)
- RibD2, 5-amino-6-(5-phosphoribosylamino)uracil reductase (COG1985; EC 1.1.1.193): P0E69_RS15185 (WP_101829203.1, 382 aa)
- RibB, 3,4-dihydroxy-2-butanone 4-phosphate synthase (COG0108; EC 4.1.99.12): P0E69_RS03275 (WP_072927240.1, 217 aa)
- RibE, 6,7-dimethyl-8-ribityllumazine synthase (COG0054; EC 2.5.1.78): P0E69_RS15180 (WP_072926545.1, 156 aa)
- RibC, Riboflavin synthase (COG0307; EC 2.5.1.9): P0E69_RS11515 (WP_072930912.1, 218 aa)
- RibF1, FAD synthase (COG0196; EC 2.7.7.2): P0E69_RS16995 (WP_072928675.1, 312 aa)
Not found in this genome: gch3 (COG2429), ArfB (COG1402), RibCA (COG1731), RifK (COG1339), RibL (COG0615)
